EMBL GEMs Aureimonas ureilytica NS365: Aromatic Acid Breakdown
Organism: Aureimonas ureilytica NS365
3 reactions and 4 genes.
The model file names no subsystems; reactions are grouped by the subsystem or pathway that their identifiers have in BiGG, VMH, KEGG or MetaCyc, so a group may be only a fragment of its pathway.

- H+ [periplasm] + 3 Hydroxyphenylacetic acid [periplasm] -> H+ [cytosol] + 3 Hydroxyphenylacetic acid [cytosol]. HPA permease, encoded by WP_058599677.1 or WP_058602507.1.
- H+ + NADH + O2 + 3 Hydroxyphenylacetic acid -> H2O + NAD+ + 3-4-Dihydroxyphenylacetate in the cytosol. HPA monooxygenase (EC 1.14.14.9), no gene assigned.
- Phenylacetic acid [extracellular space] <-> Phenylacetic acid [periplasm]. Phenylacetic acid transport via outer membrane porin, encoded by WP_058600312.1 or WP_058601442.1.